A KEGG organism pathway
Organism: Microbacterium wangchenii (Prokaryotes > Bacteria > Actinomycetota > Microbacterium)
Projected from a reference pathway through KEGG orthologs, so not all of it need apply to this organism.

Reactions:
  OPC8-CoA => trans-2-Enoyl-OPC8-CoA. OPC8-CoA + FAD <=> trans-2-Enoyl-OPC8-CoA + FADH2 (R07888, EC 1.3.3.6). Catalysed by acyl-CoA oxidase: E4K62_00825.
  3-Oxo-OPC8-CoA => OPC6-CoA. OPC6-CoA + Acetyl-CoA <=> CoA + 3-Oxo-OPC8-CoA (R07891, EC 2.3.1.16). Catalysed by acetyl-CoA acyltransferase: E4K62_08955.
  OPC6-CoA => trans-2-Enoyl-OPC6-CoA. OPC6-CoA + FAD <=> trans-2-Enoyl-OPC6-CoA + FADH2 (R07892, EC 1.3.3.6). Catalysed by acyl-CoA oxidase: E4K62_00825.
  3-Oxo-OPC6-CoA => OPC4-CoA. OPC4-CoA + Acetyl-CoA <=> CoA + 3-Oxo-OPC6-CoA (R07895, EC 2.3.1.16). Catalysed by acetyl-CoA acyltransferase: E4K62_08955.
  OPC4-CoA => trans-2-Enoyl-OPC4-CoA. OPC4-CoA + FAD <=> trans-2-Enoyl-OPC4-CoA + FADH2 (R07896, EC 1.3.3.6). Catalysed by acyl-CoA oxidase: E4K62_00825.
  3-Oxo-OPC4-CoA => (+)-7-Isojasmonic acid CoA. (+)-7-Isojasmonic acid CoA + Acetyl-CoA <=> CoA + 3-Oxo-OPC4-CoA (R07899, EC 2.3.1.16). Catalysed by acetyl-CoA acyltransferase: E4K62_08955.

The pathway described above: alpha-Linolenic acid metabolism - Microbacterium wangchenii
KEGG pathway mwa00592
Class: Metabolism > Lipid metabolism
